Organism: Thermosipho africanus TCF52B. Proteins placed by automatic annotation (unreviewed entries).

Member: 6-carboxytetrahydropterin synthase (EC 4.1.2.50). Genes: queD (THA_1600, B7IDG1)
  7,8-dihydroneopterin 3'-triphosphate + H2O = 6-carboxy-5,6,7,8-tetrahydropterin + triphosphate + acetaldehyde + 2 H(+) [RHEA:27966]

Pathway: 7-cyano-7-deazaguanine biosynthesis (purine metabolism) in Thermosipho africanus TCF52B.
